Organism: Oryza sativa Japonica Group
Source: MapMan bin assignment (MapMan store resource 541)

Genes assigned to this bin (1):
- LOC4334408 (5'-3' exoribonuclease 4)

MapMan bin: RNA processing > RNA homeostasis > mRNA deadenylation-dependent decay > exoribonuclease (XRN4)
Identifier: 16.4.3.3
Parent bin: RNA processing > RNA homeostasis > mRNA deadenylation-dependent decay
